Organism: Galemys pyrenaicus. Proteins placed by automatic annotation (unreviewed entries).

Sub-pathway: dimethylallyl diphosphate from isopentenyl diphosphate
Step 1 of 1: isopentenyl-diphosphate Delta-isomerase (EC 5.3.3.2). Genes: J0S82_004263 (A0A8J6A485), J0S82_004072 (A0A8J6AG88), J0S82_020838 (A0A8J6ANZ6)
  isopentenyl diphosphate = dimethylallyl diphosphate [RHEA:23284]

Pathway: dimethylallyl diphosphate biosynthesis (isoprenoid biosynthesis) in Galemys pyrenaicus.
